# Protein biosynthesis > aminoacyl-tRNA synthetase activities > glutamyl-tRNA-dependent amidotransferase complex

Organism: Punica granatum
Source: MapMan bin assignment (PLAZA 5.0)

Protein biosynthesis > aminoacyl-tRNA synthetase activities > glutamyl-tRNA-dependent amidotransferase complex > component GatA (1):
- PGR142G3322

Protein biosynthesis > aminoacyl-tRNA synthetase activities > glutamyl-tRNA-dependent amidotransferase complex > component GatB (1):
PGR031G2768

Protein biosynthesis > aminoacyl-tRNA synthetase activities > glutamyl-tRNA-dependent amidotransferase complex > component GatC (1):
PGR031G1870

Identifier: 17.2.8
Parent bin: Protein biosynthesis > aminoacyl-tRNA synthetase activities
Child terms with annotated genes: Protein biosynthesis > aminoacyl-tRNA synthetase activities > glutamyl-tRNA-dependent amidotransferase complex > component GatA (1); Protein biosynthesis > aminoacyl-tRNA synthetase activities > glutamyl-tRNA-dependent amidotransferase complex > component GatB (1); Protein biosynthesis > aminoacyl-tRNA synthetase activities > glutamyl-tRNA-dependent amidotransferase complex > component GatC (1)
